Aminoacyl-tRNA synthetases in Brochothrix thermosphacta BI

Genome GCF_002381265.1 (Bacilli); 23 of 26 orthologous groups present.

- AlaS, Alanyl-tRNA synthetase (COG0013; EC 6.1.1.7): CNY62_RS10005 (WP_069125302.1, 881 aa)
  tRNA(Ala) + L-alanine + ATP = L-alanyl-tRNA(Ala) + AMP + diphosphate
- AsnS, Aspartyl/asparaginyl-tRNA synthetase (COG0017; EC 6.1.1.22): CNY62_RS10660 (WP_029092618.1, 430 aa)
  tRNA(Asn) + L-asparagine + ATP = L-asparaginyl-tRNA(Asn) + AMP + diphosphate + H(+)
- ArgS, Arginyl-tRNA synthetase (COG0018; EC 6.1.1.19): CNY62_RS06815 (WP_069125923.1, 558 aa)
  tRNA(Arg) + L-arginine + ATP = L-arginyl-tRNA(Arg) + AMP + diphosphate
- AspS, Aspartyl-tRNA synthetase (COG0173; EC 6.1.1.12): CNY62_RS01945 (WP_029092296.1, 590 aa)
  tRNA(Asp) + L-aspartate + ATP = L-aspartyl-tRNA(Asp) + AMP + diphosphate
- CysS, Cysteinyl-tRNA synthetase (COG0215; EC 6.1.1.16): CNY62_RS06365 (WP_069118450.1, 472 aa)
  tRNA(Cys) + L-cysteine + ATP = L-cysteinyl-tRNA(Cys) + AMP + diphosphate
- GatA, Asp-tRNAAsn/Glu-tRNAGln amidotransferase A subunit or related amidase (COG0154; EC 6.3.5.7): CNY62_RS09090 (WP_069119284.1, 483 aa)
  L-glutamyl-tRNA(Gln) + L-glutamine + ATP + H2O = L-glutaminyl-tRNA(Gln) + L-glutamate + ADP + phosphate + H(+)
- GatB, Asp-tRNAAsn/Glu-tRNAGln amidotransferase B subunit (COG0064): CNY62_RS09095 (WP_069125116.1, 476 aa)
- GatC, Asp-tRNAAsn/Glu-tRNAGln amidotransferase C subunit (COG0721): CNY62_RS09085 (WP_029090587.1, 96 aa)
- GlyS, Glycyl-tRNA synthetase beta subunit (COG0751; EC 6.1.1.14): CNY62_RS11410 (WP_029092489.1, 688 aa)
  tRNA(Gly) + glycine + ATP = glycyl-tRNA(Gly) + AMP + diphosphate
- GlyQ, Glycyl-tRNA synthetase alpha subunit (COG0752; EC 6.1.1.14): CNY62_RS11405 (WP_069120691.1, 291 aa)
  tRNA(Gly) + glycine + ATP = glycyl-tRNA(Gly) + AMP + diphosphate
- HisS, Histidyl-tRNA synthetase (COG0124; EC 6.1.1.21): CNY62_RS01950 (WP_029092297.1, 428 aa)
  tRNA(His) + L-histidine + ATP = L-histidyl-tRNA(His) + AMP + diphosphate + H(+)
- IleS, Isoleucyl-tRNA synthetase (COG0060; EC 6.1.1.5): CNY62_RS02140 (WP_069125697.1, 926 aa)
  tRNA(Ile) + L-isoleucine + ATP = L-isoleucyl-tRNA(Ile) + AMP + diphosphate
- LeuS, Leucyl-tRNA synthetase (COG0495; EC 6.1.1.4): CNY62_RS11530 (WP_069126526.1, 805 aa)
  tRNA(Leu) + L-leucine + ATP = L-leucyl-tRNA(Leu) + AMP + diphosphate
- LysU, Lysyl-tRNA synthetase (class II) (COG1190; EC 6.1.1.6): CNY62_RS06255 (WP_096699370.1, 506 aa)
  tRNA(Lys) + L-lysine + ATP = L-lysyl-tRNA(Lys) + AMP + diphosphate
- MetG, Methionyl-tRNA synthetase (COG0143; EC 6.1.1.10): CNY62_RS06115 (WP_029091293.1, 664 aa)
  tRNA(Met) + L-methionine + ATP = L-methionyl-tRNA(Met) + AMP + diphosphate
- PheS, Phenylalanyl-tRNA synthetase alpha subunit (COG0016; EC 6.1.1.20): CNY62_RS02830 (WP_029092404.1, 347 aa)
  tRNA(Phe) + L-phenylalanine + ATP = L-phenylalanyl-tRNA(Phe) + AMP + diphosphate + H(+)
- PheT, Phenylalanyl-tRNA synthetase beta subunit (COG0072; EC 6.1.1.20): CNY62_RS02825 (WP_069125683.1, 802 aa)
  tRNA(Phe) + L-phenylalanine + ATP = L-phenylalanyl-tRNA(Phe) + AMP + diphosphate + H(+)
- ProS, Prolyl-tRNA synthetase (COG0442; EC 6.1.1.15): CNY62_RS12615 (WP_069125847.1, 566 aa)
  tRNA(Pro) + L-proline + ATP = L-prolyl-tRNA(Pro) + AMP + diphosphate
- SerS, Seryl-tRNA synthetase (COG0172; EC 6.1.1.11): CNY62_RS05990 (WP_029091315.1, 424 aa)
  (1) tRNA(Ser) + L-serine + ATP = L-seryl-tRNA(Ser) + AMP + diphosphate + H(+). (2) tRNA(Sec) + L-serine + ATP = L-seryl-tRNA(Sec) + AMP + diphosphate + H(+)
- TrpS, Tryptophanyl-tRNA synthetase (COG0180; EC 6.1.1.2): CNY62_RS03140 (WP_232011805.1, 329 aa)
  tRNA(Trp) + L-tryptophan + ATP = L-tryptophyl-tRNA(Trp) + AMP + diphosphate + H(+)
- TyrS, Tyrosyl-tRNA synthetase (COG0162; EC 6.1.1.1): CNY62_RS09130 (WP_069125128.1, 420 aa)
  tRNA(Tyr) + L-tyrosine + ATP = L-tyrosyl-tRNA(Tyr) + AMP + diphosphate + H(+)
- ThrS, Threonyl-tRNA synthetase (COG0441; EC 6.1.1.3): CNY62_RS08845 (WP_069125348.1, 640 aa)
  tRNA(Thr) + L-threonine + ATP = L-threonyl-tRNA(Thr) + AMP + diphosphate + H(+)
- ValS, Valyl-tRNA synthetase (COG0525; EC 6.1.1.9): CNY62_RS01295 (WP_096699469.1, 879 aa)
  tRNA(Val) + L-valine + ATP = L-valyl-tRNA(Val) + AMP + diphosphate
Not found in this genome: GRS1 (COG0423), LysS (COG1384), SepRS (COG2024)
